MapMan bin: Protein biosynthesis > ribosome biogenesis > large ribosomal subunit (LSU) > LSU proteome > component eL30
Species: Beta vulgaris subsp. vulgaris
Database: MapMan bin assignment (MapMan store resource 534)
Identifier: 17.1.2.1.33
Parent bin: Protein biosynthesis > ribosome biogenesis > large ribosomal subunit (LSU) > LSU proteome

Genes assigned to this bin (1):
- bv7_171800_gxyf
